Organism: Musa acuminata
Source: MapMan bin assignment (PLAZA 5.0)

Genes assigned to this bin (5):
Ma06_g03040, Ma01_g21760, Ma01_g21770, Ma06_g02890, Ma05_g03580

MapMan bin: Cellular respiration > oxidative phosphorylation > alternative NAD(P)H dehydrogenase activities > alternative oxidase (AOx)
Identifier: 2.4.2.2
Parent bin: Cellular respiration > oxidative phosphorylation > alternative NAD(P)H dehydrogenase activities
